Pentose phosphate pathway in Nosocomiicoccus massiliensis NP2
Subsystem of AGORA2 Nosocomiicoccus massiliensis NP2, a genome-scale metabolic model of Nosocomiicoccus massiliensis NP2, version 2.01. It holds 14 reactions and 14 genes.
Reactions are grouped by the subsystem they have in other AGORA2 strains.

1. gluconate 2-dehydrogenase (acceptor) (AC2DHOR), EC 1.1.99.3
   FAD + D-gluconate => 2-Dehydro-D-gluconate + FADH2  (cytoplasm)
   Genes: TJ68_RS03000 or TJ68_RS06325 or TJ68_RS06330 or TJ68_RS03005

2. Deoxyribokinase (DRBK), EC 2.7.1.15
   ATP + 2-deoxy-D-ribose => 2-deoxy-D-ribose 5-phosphate(2-) + ADP + H+  (cytoplasm)
   Genes: TJ68_RS00560

3. 2-Deoxy-D-ribose-5-phosphate acetaldehyde-lyase (DRPAr), EC 4.1.2.4
   2-deoxy-D-ribose 5-phosphate(2-) <=> Acetaldehyde + Glyceraldehyde 3-phosphate  (cytoplasm)
   Genes: TJ68_RS01665

4. Transaldolase (TALA), EC 2.2.1.2
   Glyceraldehyde 3-phosphate + Sedoheptulose 7-phosphate <=> D-Erythrose 4-phosphate + D-Fructose 6-phosphate  (cytoplasm)
   Genes: TJ68_RS01325

5. Sedoheptulose 1,7-bisphosphate D-glyceraldehyde-3-phosphate-lyase (FBA3), EC 4.1.2.13
   Sedoheptulose 1,7-bisphosphate <=> Dihydroxyacetone phosphate + D-Erythrose 4-phosphate  (cytoplasm)
   Genes: TJ68_RS03780

6. Transketolase (TKT2), EC 2.2.1.1
   D-Erythrose 4-phosphate + D-xylulose 5-phosphate(2-) <=> D-Fructose 6-phosphate + Glyceraldehyde 3-phosphate  (cytoplasm)
   Genes: TJ68_RS03750

7. Transketolase (TKT1), EC 2.2.1.1
   alpha-D-Ribose 5-phosphate + D-xylulose 5-phosphate(2-) <=> Glyceraldehyde 3-phosphate + Sedoheptulose 7-phosphate  (cytoplasm)
   Genes: TJ68_RS03750

8. ATPSedoheptulose 7-phosphate 1-phosphotransferase (PFK_3), EC 2.7.1.11
   ATP + Sedoheptulose 7-phosphate => ADP + H+ + Sedoheptulose 1,7-bisphosphate  (cytoplasm)
   Genes: TJ68_RS03290

9. beta-D-Glucose:NAD+ 1-oxoreductase (GNOX), EC 1.1.1.47
   beta D-glucose + NAD+ <=> Gluconolactone + H+ + NADH  (cytoplasm)
   Genes: TJ68_RS02335

10. beta-D-Glucose:NADP+ 1-oxoreductase (GNOXy), EC 1.1.1.47
   beta D-glucose + NADP+ <=> Gluconolactone + H+ + NADPH  (cytoplasm)
   Genes: TJ68_RS02335

11. Ribokinase (RBK), EC 2.7.1.15
   ATP + D-ribose => ADP + H+ + alpha-D-Ribose 5-phosphate  (cytoplasm)
   Genes: TJ68_RS00560

12. Phosphoribosylpyrophosphate Synthetase (PRPPS), EC 2.7.6.1
   ATP + alpha-D-Ribose 5-phosphate <=> AMP + H+ + 5-Phospho-alpha-D-ribose 1-diphosphate  (cytoplasm)
   Genes: TJ68_RS00610

13. Ribose-5-Phosphate Isomerase (RPI), EC 5.3.1.6
   alpha-D-Ribose 5-phosphate <=> D-ribulose 5-phosphate(2-)  (cytoplasm)
   Genes: TJ68_RS01280

14. Ribulose 5-Phosphate 3-Epimerase (RPE), EC 5.1.3.1
   D-ribulose 5-phosphate(2-) <=> D-xylulose 5-phosphate(2-)  (cytoplasm)
   Genes: TJ68_RS05765

Genes: TJ68_RS03000, TJ68_RS06325, TJ68_RS06330, TJ68_RS03005, TJ68_RS00560, TJ68_RS01665, TJ68_RS03780, TJ68_RS02335, TJ68_RS03290, TJ68_RS00610, TJ68_RS05765, TJ68_RS01280, TJ68_RS01325, TJ68_RS03750